Peptidoglycan biosynthesis in Syntrophomonas zehnderi OL-4

Class: Cell wall biogenesis. Proteins placed by automatic annotation (unreviewed entries).

Member: D-alanine--D-alanine ligase (EC 6.3.2.4). Genes: ddl (49, A0A0E4C7C0), ddl (197, A0A0E4G8Y3)
  2 D-alanine + ATP = D-alanyl-D-alanine + ADP + phosphate + H(+) [RHEA:11224]
Member: UDP-N-acetylmuramate dehydrogenase (EC 1.3.1.98). Genes: murB (1231, A0A0E4GDD4)
  UDP-N-acetyl-alpha-D-muramate + NADP(+) = UDP-N-acetyl-3-O-(1-carboxyvinyl)-alpha-D-glucosamine + NADPH + H(+) [RHEA:12248]
Member: glutamate racemase (EC 5.1.1.3). Genes: murI (753, A0A0E4GCP7)
  L-glutamate = D-glutamate [RHEA:12813]
Member: UDP-N-acetylmuramoyl-L-alanine--D-glutamate ligase (EC 6.3.2.9). Genes: murD (1542, A0A0E4GAS6)
  UDP-N-acetyl-alpha-D-muramoyl-L-alanine + D-glutamate + ATP = UDP-N-acetyl-alpha-D-muramoyl-L-alanyl-D-glutamate + ADP + phosphate + H(+) [RHEA:16429]
Member: UDP-N-acetylglucosamine 1-carboxyvinyltransferase (EC 2.5.1.7). Genes: murA (176, A0A0E4C7G2), murA (267, A0A0E4C7K9), murA (1546, A0A0E4C8P2)
  phosphoenolpyruvate + UDP-N-acetyl-alpha-D-glucosamine = UDP-N-acetyl-3-O-(1-carboxyvinyl)-alpha-D-glucosamine + phosphate [RHEA:18681]
Member: UDP-N-acetylmuramate--L-alanine ligase (EC 6.3.2.8). Genes: murC (1545, A0A0E4GBB9)
  UDP-N-acetyl-alpha-D-muramate + L-alanine + ATP = UDP-N-acetyl-alpha-D-muramoyl-L-alanine + ADP + phosphate + H(+) [RHEA:23372]
Member: UDP-N-acetylmuramoyl-L-alanyl-D-glutamate--2,6-diaminopimelate ligase (EC 6.3.2.13). Genes: murE (1539, A0A0E4GBU9)
  UDP-N-acetyl-alpha-D-muramoyl-L-alanyl-D-glutamate + meso-2,6-diaminopimelate + ATP = UDP-N-acetyl-alpha-D-muramoyl-L-alanyl-gamma-D-glutamyl-meso-2,6-diaminopimelate + ADP + phosphate + H(+) [RHEA:23676]
Member: peptidoglycan glycosyltransferase (EC 2.4.99.28). Genes: 1438 (A0A0E4C8L1), 2778 (A0A0E4C9T7), rodA (1910, A0A0E4GBB3)
  [GlcNAc-(1->4)-Mur2Ac(oyl-L-Ala-gamma-D-Glu-L-Lys-D-Ala-D-Ala)](n)-di-trans,octa-cis-undecaprenyl diphosphate + beta-D-GlcNAc-(1->4)-Mur2Ac(oyl-L-Ala-gamma-D-Glu-L-Lys-D-Ala-D-Ala)-di-trans,octa-cis-undecaprenyl diphosphate = [GlcNAc-(1->4)-Mur2Ac(oyl-L-Ala-gamma-D-Glu-L-Lys-D-Ala-D-Ala)](n+1)-di-trans,octa-cis-undecaprenyl diphosphate + di-trans,octa-cis-undecaprenyl diphosphate + H(+) [RHEA:23708]
Member: UDP-N-acetylmuramoyl-tripeptide--D-alanyl-D-alanine ligase (EC 6.3.2.10). Genes: murF (1540, A0A0E4C8P1)
  D-alanyl-D-alanine + UDP-N-acetyl-alpha-D-muramoyl-L-alanyl-gamma-D-glutamyl-meso-2,6-diaminopimelate + ATP = UDP-N-acetyl-alpha-D-muramoyl-L-alanyl-gamma-D-glutamyl-meso-2,6-diaminopimeloyl-D-alanyl-D-alanine + ADP + phosphate + H(+) [RHEA:28374]
Member: phospho-N-acetylmuramoyl-pentapeptide-transferase (EC 2.7.8.13). Genes: mraY (1541, A0A0E4GAP4)
  UDP-N-acetyl-alpha-D-muramoyl-L-alanyl-gamma-D-glutamyl-meso-2,6-diaminopimeloyl-D-alanyl-D-alanine + di-trans,octa-cis-undecaprenyl phosphate = di-trans,octa-cis-undecaprenyl diphospho-N-acetyl-alpha-D-muramoyl-L-alanyl-D-glutamyl-meso-2,6-diaminopimeloyl-D-alanyl-D-alanine + UMP [RHEA:28386]
Member: undecaprenyldiphospho-muramoylpentapeptide beta-N-acetylglucosaminyltransferase (EC 2.4.1.227). Genes: murG (1544, A0A0E4C8Q8)
  di-trans,octa-cis-undecaprenyl diphospho-N-acetyl-alpha-D-muramoyl-L-alanyl-D-glutamyl-meso-2,6-diaminopimeloyl-D-alanyl-D-alanine + UDP-N-acetyl-alpha-D-glucosamine = di-trans,octa-cis-undecaprenyl diphospho-[N-acetyl-alpha-D-glucosaminyl-(1->4)]-N-acetyl-alpha-D-muramoyl-L-alanyl-D-glutamyl-meso-2,6-diaminopimeloyl-D-alanyl-D-alanine + UDP + H(+) [RHEA:31227]
Member: lipid II isoglutaminyl synthase (glutamine-hydrolyzing) (EC 6.3.5.13); glutaminase (EC 3.5.1.2). Genes: gatD (1491, A0A0E4GDS5)
  beta-D-GlcNAc-(1->4)-Mur2Ac(oyl-L-Ala-gamma-D-Glu-L-Lys-D-Ala-D-Ala)-di-trans,octa-cis-undecaprenyl diphosphate + L-glutamine + ATP + H2O = beta-D-GlcNAc-(1->4)-Mur2Ac(oyl-L-Ala-D-isoglutaminyl-L-Lys-D-Ala-D-Ala)-di-trans,octa-cis-undecaprenyl diphosphate + L-glutamate + ADP + phosphate + H(+) [RHEA:57928]
  L-glutamine + H2O = L-glutamate + NH4(+) [RHEA:15889]
Member: lipid II isoglutaminyl synthase (glutamine-hydrolyzing) (EC 6.3.5.13). Genes: murT (1490, A0A0E4GB62)
  beta-D-GlcNAc-(1->4)-Mur2Ac(oyl-L-Ala-gamma-D-Glu-L-Lys-D-Ala-D-Ala)-di-trans,octa-cis-undecaprenyl diphosphate + L-glutamine + ATP + H2O = beta-D-GlcNAc-(1->4)-Mur2Ac(oyl-L-Ala-D-isoglutaminyl-L-Lys-D-Ala-D-Ala)-di-trans,octa-cis-undecaprenyl diphosphate + L-glutamate + ADP + phosphate + H(+) [RHEA:57928]
  beta-D-GlcNAc-(1->4)-Mur2Ac(oyl-L-Ala-gamma-D-O-P-Glu-L-Lys-D-Ala-D-Ala)-di-trans,octa-cis-undecaprenyl diphosphate + NH4(+) = beta-D-GlcNAc-(1->4)-Mur2Ac(oyl-L-Ala-D-isoglutaminyl-L-Lys-D-Ala-D-Ala)-di-trans,octa-cis-undecaprenyl diphosphate + phosphate + H(+) [RHEA:57932]
  beta-D-GlcNAc-(1->4)-Mur2Ac(oyl-L-Ala-gamma-D-Glu-L-Lys-D-Ala-D-Ala)-di-trans,octa-cis-undecaprenyl diphosphate + ATP = beta-D-GlcNAc-(1->4)-Mur2Ac(oyl-L-Ala-gamma-D-O-P-Glu-L-Lys-D-Ala-D-Ala)-di-trans,octa-cis-undecaprenyl diphosphate + ADP [RHEA:59488]
Other members. Genes: 1359 (A0A0E3W356), murJ (504, A0A0E4C7R7), 889 (A0A0E4GAA4), 274 (A0A0E4GC39), 1630 (A0A0E4GDY3), 1945 (A0A0E4GEA5)
